Non-homologous end-joining - Tardibacter chloracetimidivorans
KEGG pathway sphj03450
Organism: Tardibacter chloracetimidivorans (Prokaryotes > Bacteria > Alphaproteobacteria > Tardibacter)
The steps and any description are KEGG's general ones. This genome's genes are matched to them by orthology.
Class: Genetic Information Processing > Replication and repair

Genes
- BSL82_05395: Ku protein [K10979]
- BSL82_05405: Ku protein [K10979]
- BSL82_05400: DNA ligase [K01971; EC 6.5.1.1]
